Organism: Paracoccus denitrificans PD1222, genome GCF_000203895.1 (Alphaproteobacteria); 5 of 5 orthologous groups of one pathway present.

- GcvP1, Glycine cleavage system protein P (pyridoxal-binding), N-terminal domain (COG0403; EC 1.4.4.2): PDEN_RS11650 (WP_011748629.1, 942 aa)
- GcvP2, Glycine cleavage system protein P (pyridoxal-binding), C-terminal domain (COG1003; EC 1.4.4.2): PDEN_RS11650 (WP_011748629.1, 942 aa)
- GcvT, Glycine cleavage system protein T (aminomethyltransferase) (COG0404; EC 2.1.2.10): PDEN_RS02565 (WP_011746860.1, 977 aa), PDEN_RS09595 (WP_011748230.1, 830 aa), PDEN_RS11660 (WP_011748631.1, 370 aa), PDEN_RS24415 (WP_011751125.1, 976 aa), PDEN_RS24460 (WP_086000180.1, 816 aa)
- GcvH, Glycine cleavage system protein H (lipoate-binding) (COG0509): PDEN_RS11655 (WP_011748630.1, 118 aa)
- Lpd, Dihydrolipoyl dehydrogenase (COG1249; EC 1.8.1.4): PDEN_RS02750 (WP_011746896.1, 464 aa), PDEN_RS03040 (WP_011746956.1, 463 aa), PDEN_RS18205 (WP_011749905.1, 466 aa), PDEN_RS23695 (WP_011750980.1, 462 aa)

Pathway or system: Glycine cleavage.
